# Predicted complex CAMK2A-SNRK
Organism: Homo sapiens
Complex Portal accession: CPX-12061

Components:
SNRK (SNF-related serine/threonine-protein kinase, UniProt Q9NRH2)
CAMK2A (Calcium/calmodulin-dependent protein kinase type II subunit alpha, UniProt Q9UQM7)

hu.MAP: huMAP3_04626.1
Evidence: machine learning method evidence used in automatic assertion (ECO:0008004)